Organism: Streptomyces lunaelactis. Proteins placed by automatic annotation (unreviewed entries).

Sub-pathway: XMP from IMP
Step 1 of 1: IMP dehydrogenase (EC 1.1.1.205). Genes: guaB (SLUN_24245, A0A2R4T6X6)
  IMP + NAD(+) + H2O = XMP + NADH + H(+) [RHEA:11708]

Pathway: XMP biosynthesis via de novo pathway (purine metabolism) in Streptomyces lunaelactis.
